GMP biosynthesis in Kutzneria buriramensis

Class: Purine metabolism. Proteins placed by automatic annotation (unreviewed entries).

Sub-pathway: GMP from XMP (L-Gln route)
Step 1 of 1: GMP synthase (glutamine-hydrolyzing) (EC 6.3.5.2). Genes: guaA (BCF44_101603, A0A3E0IAA7)
  XMP + L-glutamine + ATP + H2O = GMP + L-glutamate + AMP + diphosphate + 2 H(+) [RHEA:11680]
